Organism: Fusarium acutatum. Proteins placed by automatic annotation (unreviewed entries).

Member: thymidylate synthase (EC 2.1.1.45). Genes: FACUT_5727 (A0A8H4JS69)
  dUMP + (6R)-5,10-methylene-5,6,7,8-tetrahydrofolate = 7,8-dihydrofolate + dTMP [RHEA:12104]

Pathway: dTTP biosynthesis (pyrimidine metabolism) in Fusarium acutatum.
